EMBL GEMs Paenibacillus herberti R33: Galactose metabolism
Organism: Paenibacillus herberti R33
3 reactions and 2 genes.
The model file names no subsystems; reactions are grouped by the subsystem or pathway that their identifiers have in BiGG, VMH, KEGG or MetaCyc, so a group may be only a fragment of its pathway.

1. Galactose 1 phosphate uridylyltransferase, EC 2.7.7.64
   Alpha-D-Galactose 1-phosphate + H+ + UTP <-> Diphosphate + UDPgalactose  (cytosol)
   Genes: WP_089526882.1

2. Beta-glucuronidase (tryptophanyl)
   H2O + Tryptophanyl-beta-D-glucuronide -> D-Glucuronate + H+ + L-Tryptophan  (cytosol)
   Genes: WP_089523897.1

3. Glucuronosyltransferase (tryptophanyl)
   L-Tryptophan + UDP-D-glucuronate <-> UDP + Tryptophanyl-beta-D-glucuronide  (cytosol)